Organism: Ferrimonas sediminum. Proteins placed by automatic annotation (unreviewed entries).

Sub-pathway: UDP-alpha-D-glucuronate from UDP-alpha-D-glucose
Step 1 of 1: UDP-glucose 6-dehydrogenase (EC 1.1.1.22). Genes: SAMN04488540_1305 (A0A1G9BHP0)
  UDP-alpha-D-glucose + 2 NAD(+) + H2O = UDP-alpha-D-glucuronate + 2 NADH + 3 H(+) [RHEA:23596]

Pathway: UDP-alpha-D-glucuronate biosynthesis (nucleotide-sugar biosynthesis) in Ferrimonas sediminum.
